Transport, Vacuolar in Methanohalophilus mahii DSM 5219
Subsystem of KBase model GCF_000025865.1, a genome-scale metabolic model of Methanohalophilus mahii DSM 5219. It holds 3 reactions and 2 genes.
The model file names no subsystems; reactions are grouped by the subsystem or pathway that their identifiers have in BiGG, VMH, KEGG or MetaCyc, so a group may be only a fragment of its pathway.

1. H2Ot5 (rxn05319_c0)
   H2O [cytosol] => H2O [extracellular space]

2. GLUt2 (rxn05297_c0)
   L-Glutamate [extracellular space] + H+ [extracellular space] <=> L-Glutamate [cytosol] + H+ [cytosol]
   Genes: MMAH_RS10005

3. L-lysine transport out via proton antiport reversible (rxn05305_c0)
   L-Lysine [cytosol] + H+ [extracellular space] <=> L-Lysine [extracellular space] + H+ [cytosol]
   Genes: MMAH_RS03285

Genes: MMAH_RS10005, MMAH_RS03285